Organism: Vanilla planifolia
Source: MapMan bin assignment (PLAZA 5.0)

Genes assigned to this bin (3):
- HPP92_005452
- HPP92_009060
- HPP92_009073

MapMan bin: Secondary metabolism > terpenoids > carotenoid biosynthesis > carotenes > phytoene synthase (PSY)
Identifier: 9.1.6.1.1
Parent bin: Secondary metabolism > terpenoids > carotenoid biosynthesis > carotenes
